Hexose metabolism in Streptomyces boncukensis

Class: Carbohydrate metabolism. Proteins placed by automatic annotation (unreviewed entries).

Member: aldose 1-epimerase (EC 5.1.3.3). Genes: G5C65_08905 (A0A6G4WV18)
  alpha-D-glucose = beta-D-glucose [RHEA:10264]
